A KEGG organism pathway
Organism: Pleuronectes platessa (European plaice) (Eukaryotes > Animals > Fishes > other Teleostei)
Genes are placed on KEGG's reference pathway by orthology. The organism may not use every step.

## Reaction sequence 1
1. Acetyl-[acyl-carrier protein] + Malonyl-[acyl-carrier protein] => Acetoacetyl-[acp]. Acetyl-[acyl-carrier protein] + Malonyl-[acyl-carrier protein] <=> Acetoacetyl-[acp] + CO2 + Acyl-carrier protein (R04355, EC 2.3.1.179, 2.3.1.85). Catalysed by fatty acid synthase, animal type: fasn (128427007); 3-oxoacyl-[acyl-carrier-protein] synthase II: oxsm (128461783).
2. Acetoacetyl-[acp] <=> (3R)-3-Hydroxybutanoyl-[acyl-carrier protein]. (3R)-3-Hydroxybutanoyl-[acyl-carrier protein] + NADP+ <=> Acetoacetyl-[acp] + NADPH + H+ (R04533, EC 2.3.1.85, 1.1.1.-). Catalysed by fatty acid synthase, animal type: fasn; carbonyl reductase 4 / 3-oxoacyl-[acyl-carrier protein] reductase beta subunit: cbr4 (128448087).
3. (3R)-3-Hydroxybutanoyl-[acyl-carrier protein] <=> But-2-enoyl-[acyl-carrier protein]. (3R)-3-Hydroxybutanoyl-[acyl-carrier protein] <=> But-2-enoyl-[acyl-carrier protein] + H2O (R04428, EC 2.3.1.85, 4.2.1.-). Catalysed by fatty acid synthase, animal type: fasn; 3-hydroxyacyl-thioester dehydratase, animal type: 128455242.
4. But-2-enoyl-[acyl-carrier protein] <=> Butyryl-[acp]. Butyryl-[acp] + NADP+ <=> But-2-enoyl-[acyl-carrier protein] + NADPH + H+ (R04430, EC 2.3.1.85, 1.3.1.-). Catalysed by fatty acid synthase, animal type: fasn; mitochondrial enoyl-[acyl-carrier protein] reductase / trans-2-enoyl-CoA reductase: mecr (128449185).
5. Butyryl-[acp] + Malonyl-[acyl-carrier protein] => 3-Oxohexanoyl-[acp]. Butyryl-[acp] + Malonyl-[acyl-carrier protein] <=> 3-Oxohexanoyl-[acp] + CO2 + Acyl-carrier protein (R04952, EC 2.3.1.179, 2.3.1.85). Catalysed by fatty acid synthase, animal type: fasn; 3-oxoacyl-[acyl-carrier-protein] synthase II: oxsm.
6. 3-Oxohexanoyl-[acp] <=> (3R)-3-Hydroxyhexanoyl-[acyl-carrier protein]. (3R)-3-Hydroxyhexanoyl-[acyl-carrier protein] + NADP+ <=> 3-Oxohexanoyl-[acp] + NADPH + H+ (R04953, EC 2.3.1.85, 1.1.1.-). Catalysed by fatty acid synthase, animal type: fasn; carbonyl reductase 4 / 3-oxoacyl-[acyl-carrier protein] reductase beta subunit: cbr4.
7. (3R)-3-Hydroxyhexanoyl-[acyl-carrier protein] <=> trans-Hex-2-enoyl-[acp]. (3R)-3-Hydroxyhexanoyl-[acyl-carrier protein] <=> trans-Hex-2-enoyl-[acp] + H2O (R04954, EC 2.3.1.85, 4.2.1.-). Catalysed by fatty acid synthase, animal type: fasn; 3-hydroxyacyl-thioester dehydratase, animal type: 128455242.
8. trans-Hex-2-enoyl-[acp] <=> Hexanoyl-[acp]. Hexanoyl-[acp] + NADP+ <=> trans-Hex-2-enoyl-[acp] + NADPH + H+ (R04956, EC 2.3.1.85, 1.3.1.-). Catalysed by fatty acid synthase, animal type: fasn; mitochondrial enoyl-[acyl-carrier protein] reductase / trans-2-enoyl-CoA reductase: mecr.
9. Hexanoyl-[acp] + Malonyl-[acyl-carrier protein] => 3-Oxooctanoyl-[acp]. Hexanoyl-[acp] + Malonyl-[acyl-carrier protein] <=> 3-Oxooctanoyl-[acp] + CO2 + Acyl-carrier protein (R04957, EC 2.3.1.179, 2.3.1.85). Catalysed by fatty acid synthase, animal type: fasn; 3-oxoacyl-[acyl-carrier-protein] synthase II: oxsm.
10. 3-Oxooctanoyl-[acp] <=> (3R)-3-Hydroxyoctanoyl-[acyl-carrier protein]. (3R)-3-Hydroxyoctanoyl-[acyl-carrier protein] + NADP+ <=> 3-Oxooctanoyl-[acp] + NADPH + H+ (R04536, EC 2.3.1.85, 1.1.1.-). Catalysed by fatty acid synthase, animal type: fasn; carbonyl reductase 4 / 3-oxoacyl-[acyl-carrier protein] reductase beta subunit: cbr4.
11. (3R)-3-Hydroxyoctanoyl-[acyl-carrier protein] <=> trans-Oct-2-enoyl-[acp]. (3R)-3-Hydroxyoctanoyl-[acyl-carrier protein] <=> trans-Oct-2-enoyl-[acp] + H2O (R04537, EC 2.3.1.85, 4.2.1.-). Catalysed by fatty acid synthase, animal type: fasn; 3-hydroxyacyl-thioester dehydratase, animal type: 128455242.
12. trans-Oct-2-enoyl-[acp] <=> Octanoyl-[acp]. Octanoyl-[acp] + NADP+ <=> trans-Oct-2-enoyl-[acp] + NADPH + H+ (R04959, EC 2.3.1.85, 1.3.1.-). Catalysed by fatty acid synthase, animal type: fasn; mitochondrial enoyl-[acyl-carrier protein] reductase / trans-2-enoyl-CoA reductase: mecr.
13. Octanoyl-[acp] + Malonyl-[acyl-carrier protein] => 3-Oxodecanoyl-[acp]. Octanoyl-[acp] + Malonyl-[acyl-carrier protein] <=> 3-Oxodecanoyl-[acp] + CO2 + Acyl-carrier protein (R04960, EC 2.3.1.179, 2.3.1.85). Catalysed by fatty acid synthase, animal type: fasn; 3-oxoacyl-[acyl-carrier-protein] synthase II: oxsm.
14. 3-Oxodecanoyl-[acp] <=> (3R)-3-Hydroxydecanoyl-[acyl-carrier protein]. (3R)-3-Hydroxydecanoyl-[acyl-carrier protein] + NADP+ <=> 3-Oxodecanoyl-[acp] + NADPH (R04534, EC 2.3.1.85, 1.1.1.-). Catalysed by fatty acid synthase, animal type: fasn; carbonyl reductase 4 / 3-oxoacyl-[acyl-carrier protein] reductase beta subunit: cbr4.
15. (3R)-3-Hydroxydecanoyl-[acyl-carrier protein] <=> trans-Dec-2-enoyl-[acp]. (3R)-3-Hydroxydecanoyl-[acyl-carrier protein] <=> trans-Dec-2-enoyl-[acp] + H2O (R04535, EC 2.3.1.85, 4.2.1.-). Catalysed by fatty acid synthase, animal type: fasn; 3-hydroxyacyl-thioester dehydratase, animal type: 128455242.
16. trans-Dec-2-enoyl-[acp] <=> Decanoyl-[acp]. Decanoyl-[acp] + NADP+ <=> trans-Dec-2-enoyl-[acp] + NADPH + H+ (R04962, EC 2.3.1.85, 1.3.1.-). Catalysed by fatty acid synthase, animal type: fasn; mitochondrial enoyl-[acyl-carrier protein] reductase / trans-2-enoyl-CoA reductase: mecr.
17. Decanoyl-[acp] + Malonyl-[acyl-carrier protein] => 3-Oxododecanoyl-[acp]. Decanoyl-[acp] + Malonyl-[acyl-carrier protein] <=> 3-Oxododecanoyl-[acp] + CO2 + Acyl-carrier protein (R04963, EC 2.3.1.179, 2.3.1.85). Catalysed by fatty acid synthase, animal type: fasn; 3-oxoacyl-[acyl-carrier-protein] synthase II: oxsm.
18. 3-Oxododecanoyl-[acp] <=> (3R)-3-Hydroxydodecanoyl-[acyl-carrier protein]. (3R)-3-Hydroxydodecanoyl-[acyl-carrier protein] + NADP+ <=> 3-Oxododecanoyl-[acp] + NADPH + H+ (R04964, EC 2.3.1.85, 1.1.1.-). Catalysed by fatty acid synthase, animal type: fasn; carbonyl reductase 4 / 3-oxoacyl-[acyl-carrier protein] reductase beta subunit: cbr4.
19. (3R)-3-Hydroxydodecanoyl-[acyl-carrier protein] <=> trans-Dodec-2-enoyl-[acp]. (3R)-3-Hydroxydodecanoyl-[acyl-carrier protein] <=> trans-Dodec-2-enoyl-[acp] + H2O (R04965, EC 2.3.1.85, 4.2.1.-). Catalysed by fatty acid synthase, animal type: fasn; 3-hydroxyacyl-thioester dehydratase, animal type: 128455242.
20. trans-Dodec-2-enoyl-[acp] <=> Dodecanoyl-[acyl-carrier protein]. Dodecanoyl-[acyl-carrier protein] + NADP+ <=> trans-Dodec-2-enoyl-[acp] + NADPH + H+ (R04725, EC 2.3.1.85, 1.3.1.-). Catalysed by fatty acid synthase, animal type: fasn; mitochondrial enoyl-[acyl-carrier protein] reductase / trans-2-enoyl-CoA reductase: mecr.
21. Dodecanoyl-[acyl-carrier protein] + Malonyl-[acyl-carrier protein] => 3-Oxotetradecanoyl-[acp]. Dodecanoyl-[acyl-carrier protein] + Malonyl-[acyl-carrier protein] <=> 3-Oxotetradecanoyl-[acp] + CO2 + Acyl-carrier protein (R04726, EC 2.3.1.179, 2.3.1.85). Catalysed by fatty acid synthase, animal type: fasn; 3-oxoacyl-[acyl-carrier-protein] synthase II: oxsm.
22. 3-Oxotetradecanoyl-[acp] <=> (3R)-3-Hydroxytetradecanoyl-[acyl-carrier protein]. (3R)-3-Hydroxytetradecanoyl-[acyl-carrier protein] + NADP+ <=> 3-Oxotetradecanoyl-[acp] + NADPH + H+ (R04566, EC 2.3.1.85, 1.1.1.-). Catalysed by fatty acid synthase, animal type: fasn; carbonyl reductase 4 / 3-oxoacyl-[acyl-carrier protein] reductase beta subunit: cbr4.
23. (3R)-3-Hydroxytetradecanoyl-[acyl-carrier protein] <=> trans-Tetradec-2-enoyl-[acp]. (3R)-3-Hydroxytetradecanoyl-[acyl-carrier protein] <=> trans-Tetradec-2-enoyl-[acp] + H2O (R04568, EC 2.3.1.85, 4.2.1.-). Catalysed by fatty acid synthase, animal type: fasn; 3-hydroxyacyl-thioester dehydratase, animal type: 128455242.
24. trans-Tetradec-2-enoyl-[acp] <=> Tetradecanoyl-[acp]. Tetradecanoyl-[acp] + NADP+ <=> trans-Tetradec-2-enoyl-[acp] + NADPH + H+ (R04967, EC 2.3.1.85, 1.3.1.-). Catalysed by fatty acid synthase, animal type: fasn; mitochondrial enoyl-[acyl-carrier protein] reductase / trans-2-enoyl-CoA reductase: mecr.
25. Tetradecanoyl-[acp] + Malonyl-[acyl-carrier protein] => 3-Oxohexadecanoyl-[acp]. Tetradecanoyl-[acp] + Malonyl-[acyl-carrier protein] <=> 3-Oxohexadecanoyl-[acp] + CO2 + Acyl-carrier protein (R04968, EC 2.3.1.179, 2.3.1.85). Catalysed by fatty acid synthase, animal type: fasn; 3-oxoacyl-[acyl-carrier-protein] synthase II: oxsm.
26. 3-Oxohexadecanoyl-[acp] <=> (3R)-3-Hydroxypalmitoyl-[acyl-carrier protein]. (3R)-3-Hydroxypalmitoyl-[acyl-carrier protein] + NADP+ <=> 3-Oxohexadecanoyl-[acp] + NADPH + H+ (R04543, EC 2.3.1.85, 1.1.1.-). Catalysed by fatty acid synthase, animal type: fasn; carbonyl reductase 4 / 3-oxoacyl-[acyl-carrier protein] reductase beta subunit: cbr4.
27. (3R)-3-Hydroxypalmitoyl-[acyl-carrier protein] <=> trans-Hexadec-2-enoyl-[acp]. (3R)-3-Hydroxypalmitoyl-[acyl-carrier protein] <=> trans-Hexadec-2-enoyl-[acp] + H2O (R04544, EC 2.3.1.85, 4.2.1.-). Catalysed by fatty acid synthase, animal type: fasn; 3-hydroxyacyl-thioester dehydratase, animal type: 128455242.
28. trans-Hexadec-2-enoyl-[acp] <=> Hexadecanoyl-[acp]. Hexadecanoyl-[acp] + NADP+ <=> trans-Hexadec-2-enoyl-[acp] + NADPH + H+ (R04970, EC 2.3.1.85, 1.3.1.-). Catalysed by fatty acid synthase, animal type: fasn; mitochondrial enoyl-[acyl-carrier protein] reductase / trans-2-enoyl-CoA reductase: mecr.

## Reaction sequence 2
1. Acetyl-CoA <=> Malonyl-CoA. ATP + Acetyl-CoA + HCO3- <=> ADP + Orthophosphate + Malonyl-CoA (R00742, EC 6.4.1.2). Catalysed by acetyl-CoA carboxylase / biotin carboxylase 2: acacb (128437942); acetyl-CoA carboxylase / biotin carboxylase 1: acaca (128456669).
2. Malonyl-CoA => Malonyl-[acyl-carrier protein]. Malonyl-CoA + Acyl-carrier protein <=> CoA + Malonyl-[acyl-carrier protein] (R01626, EC 2.3.1.39, 2.3.1.85). Catalysed by [acyl-carrier-protein] S-malonyltransferase: mcat (128428990); fatty acid synthase, animal type: fasn.
3. From the substrate of step 1: Acetyl-CoA => Acetyl-[acyl-carrier protein]. Acetyl-CoA + Acyl-carrier protein <=> CoA + Acetyl-[acyl-carrier protein] (R01624, EC 2.3.1.85). Catalysed by fatty acid synthase, animal type: fasn.
4. Acetyl-[acyl-carrier protein] + Malonyl-[acyl-carrier protein] => Acetoacetyl-[acp]. Reaction R04355 (fasn, oxsm), as in step 1 of reaction sequence 1.

## Further reactions
Hexadecanoic acid => Palmitoyl-CoA. ATP + Hexadecanoic acid + CoA <=> AMP + Palmitoyl-CoA + Diphosphate (R01280, EC 6.2.1.3). Catalysed by long-chain-fatty-acid---CoA ligase: acsl5 (128426413), acsl1a (128430509), acsl2 (128438979), acsl3a (128440859), acsl4a (128446430), 128446495, acsl3b (128454833), acsl6 (128457622); long-chain-fatty-acid---CoA ligase: 128437809, acsbg2 (128448368).
Acyl-[acyl-carrier protein] + Malonyl-[acyl-carrier protein] => 3-Oxoacyl-[acyl-carrier protein]. Acyl-[acyl-carrier protein] + Malonyl-[acyl-carrier protein] <=> 3-Oxoacyl-[acyl-carrier protein] + CO2 + Acyl-carrier protein (R02768, EC 2.3.1.179). Catalysed by 3-oxoacyl-[acyl-carrier-protein] synthase II: oxsm.
3-Oxoacyl-[acyl-carrier protein] <=> (3R)-3-Hydroxyacyl-[acyl-carrier protein]. (3R)-3-Hydroxyacyl-[acyl-carrier protein] + NADP+ <=> 3-Oxoacyl-[acyl-carrier protein] + NADPH + H+ (R02767, EC 1.1.1.-). Catalysed by carbonyl reductase 4 / 3-oxoacyl-[acyl-carrier protein] reductase beta subunit: cbr4.
(3R)-3-Hydroxyacyl-[acyl-carrier protein] <=> trans-2,3-Dehydroacyl-[acyl-carrier protein]. (3R)-3-Hydroxyacyl-[acyl-carrier protein] <=> trans-2,3-Dehydroacyl-[acyl-carrier protein] + H2O (R10208, EC 4.2.1.-). Catalysed by 3-hydroxyacyl-thioester dehydratase, animal type: 128455242.
trans-2,3-Dehydroacyl-[acyl-carrier protein] <=> Acyl-[acyl-carrier protein]. Acyl-[acyl-carrier protein] + NADP+ <=> trans-2,3-Dehydroacyl-[acyl-carrier protein] + NADPH + H+ (R01404, EC 1.3.1.-). Catalysed by fatty acid synthase, animal type: fasn; mitochondrial enoyl-[acyl-carrier protein] reductase / trans-2-enoyl-CoA reductase: mecr.
Hexadecanoyl-[acp] + Malonyl-[acyl-carrier protein] => 3-Oxostearoyl-[acp]. Hexadecanoyl-[acp] + Malonyl-[acyl-carrier protein] <=> 3-Oxostearoyl-[acp] + Acyl-carrier protein + CO2 (R07762, EC 2.3.1.179). Catalysed by 3-oxoacyl-[acyl-carrier-protein] synthase II: oxsm.
Octanoyl-[acp] => Octanoic acid. Octanoyl-[acp] + H2O <=> Acyl-carrier protein + Octanoic acid (R08157, EC 3.1.2.21). Catalysed by medium-chain acyl-[acyl-carrier-protein] hydrolase: olah (128461756).
Decanoyl-[acp] => Decanoic acid. Decanoyl-[acp] + H2O <=> Acyl-carrier protein + Decanoic acid (R08158, EC 3.1.2.21). Catalysed by medium-chain acyl-[acyl-carrier-protein] hydrolase: olah.
Dodecanoyl-[acyl-carrier protein] => Dodecanoic acid. Dodecanoyl-[acyl-carrier protein] + H2O <=> Acyl-carrier protein + Dodecanoic acid (R04014, EC 3.1.2.21). Catalysed by medium-chain acyl-[acyl-carrier-protein] hydrolase: olah.
Tetradecanoyl-[acp] => Tetradecanoic acid. Tetradecanoyl-[acp] + H2O <=> Acyl-carrier protein + Tetradecanoic acid (R08159, EC 3.1.2.14). Catalysed by fatty acid synthase, animal type: fasn.
Hexadecanoyl-[acp] => Hexadecanoic acid. Hexadecanoyl-[acp] + H2O <=> Acyl-carrier protein + Hexadecanoic acid (R01706, EC 2.3.1.85). Catalysed by fatty acid synthase, animal type: fasn.
Malonyl-CoA + Acetyl-CoA => Long-chain fatty acid. Acetyl-CoA + n Malonyl-CoA + 2n NADPH + 2n H+ <=> Long-chain fatty acid + n CO2 + 2n NADP+ + (n+1) CoA + n H2O (R05188, EC 2.3.1.85). Catalysed by fatty acid synthase, animal type: fasn.
Long-chain fatty acid => Long-chain acyl-CoA. ATP + Long-chain fatty acid + CoA <=> AMP + Diphosphate + Long-chain acyl-CoA (R00390, EC 6.2.1.3). Catalysed by long-chain-fatty-acid---CoA ligase: acsl5, acsl1a, acsl2, acsl3a, acsl4a, 128446495, acsl3b, acsl6; long-chain-fatty-acid---CoA ligase: 128437809, acsbg2.
Malonate => Malonyl-CoA. ATP + Malonate + CoA <=> AMP + Diphosphate + Malonyl-CoA (R12300, EC 6.2.1.76, 6.2.1.-). Catalysed by malonyl-CoA/methylmalonyl-CoA synthetase: acsf3 (128437517).
Long-chain acyl-[acyl-carrier protein] => Long-chain fatty acid. Long-chain acyl-[acyl-carrier protein] + H2O <=> Acyl-carrier protein + Long-chain fatty acid (R12329, EC 3.1.2.21). Catalysed by medium-chain acyl-[acyl-carrier-protein] hydrolase: olah.

## Other genes on the map
hsd17b8 (128462067): estradiol 17-beta-dehydrogenase 8 [K13370; EC 1.1.1.62, 1.1.1.239]

Name of this pathway: Fatty acid biosynthesis - Pleuronectes platessa (European plaice)
KEGG pathway pplt00061
Class: Metabolism > Lipid metabolism

## Modules complete in this genome
beta-Oxidation, acyl-CoA synthesis (M00086)
Fatty acid biosynthesis, initiation (M00082)
Fatty acid biosynthesis, elongation (M00083)
Fatty acid biosynthesis in mitochondria, animals (M00873)
